Redox homeostasis > thiol-based redox regulation
Sorghum bicolor, MapMan bin assignment (PLAZA 5.0)

Identifier: 10.4
Parent bin: Redox homeostasis
Child terms with annotated genes: Redox homeostasis > thiol-based redox regulation > thioredoxin reductase activities (7); Redox homeostasis > thiol-based redox regulation > peroxiredoxin activities (8); Redox homeostasis > thiol-based redox regulation > thioredoxin activities (28); Redox homeostasis > thiol-based redox regulation > methionine sulfoxide reductase activities (7)

Redox homeostasis > thiol-based redox regulation > thioredoxin reductase activities (7):
- LOC110432868 (thioredoxin reductase NTRC)
- LOC8056035 (ferredoxin-thioredoxin reductase, variable chain)
- LOC8059347 (thioredoxin reductase NTRB)
- LOC8066198 (ferredoxin-thioredoxin reductase, variable chain)
- LOC8073833 (thioredoxin reductase NTRB)
- LOC8077319 (ferredoxin-thioredoxin reductase catalytic chain, chloroplastic)
- LOC8078272 (thioredoxin reductase NTRA)

Redox homeostasis > thiol-based redox regulation > peroxiredoxin activities (8):
- LOC110434977 (2-Cys peroxiredoxin BAS1, chloroplastic)
- LOC8061850 (peroxiredoxin-2C)
- LOC8073081 (1-Cys peroxiredoxin PER1)
- LOC8074509 (peroxiredoxin-2F, mitochondrial)
- LOC8077303 (peroxiredoxin Q, chloroplastic)
- LOC8079458 (peroxiredoxin-2E-2, chloroplastic)
- LOC8083478 (peroxiredoxin-2E-1, chloroplastic)
- Sobic.010G134200

Redox homeostasis > thiol-based redox regulation > thioredoxin activities (28):
- LOC110430507 (thioredoxin F, chloroplastic-like)
- LOC110432174 (thioredoxin-like 1-1, chloroplastic)
- LOC110433290 (thioredoxin H4-1-like)
- LOC110434338 (thioredoxin-like 3-1, chloroplastic)
- LOC110435162 (thioredoxin-like 1-2, chloroplastic)
- LOC8055234 (probable nucleoredoxin 2)
- LOC8055317 (thioredoxin-like 3-2, chloroplastic)
- LOC8055722 (thioredoxin-like 2, chloroplastic)
- LOC8056638 (thioredoxin H1)
- LOC8059551 (thioredoxin H1)
- LOC8061153 (thioredoxin H2-2)
- LOC8067139 (uncharacterized LOC8067139)
- LOC8071229 (thioredoxin H4-1)
- LOC8072312 (probable nucleoredoxin 3)
- LOC8073092 (disease resistance protein RPM1)
- LOC8073504 (thioredoxin-like protein CITRX, chloroplastic)
- LOC8074115 (thioredoxin Y, chloroplastic)
- LOC8074229 (thioredoxin-like protein CDSP32, chloroplastic)
- LOC8074752 (thioredoxin-like protein CXXS1)
- LOC8077008 (thioredoxin H5)
- LOC8077062 (probable nucleoredoxin 1-1)
- LOC8080085 (thioredoxin H-type)
- LOC8080431 (probable nucleoredoxin 1-1)
- LOC8082130 (thioredoxin-like 1-1, chloroplastic)
- LOC8083172 (thioredoxin O, mitochondrial)
- LOC8085863 (thioredoxin X, chloroplastic)
- Sobic.001G499600
- Sobic.002G058000

Redox homeostasis > thiol-based redox regulation > methionine sulfoxide reductase activities (7):
LOC8058735, LOC8070702, LOC8080799, LOC8076880, LOC8061494, LOC8058067, LOC8058738
